Organism: Clostridium liquoris. Proteins placed by automatic annotation (unreviewed entries).

Sub-pathway: S-adenosylmethioninamine from S-adenosyl-L-methionine
Step 1 of 1: adenosylmethionine decarboxylase (EC 4.1.1.50). Genes: speH (CLLI_12240, A0A2T0B4S0)
  S-adenosyl-L-methionine + H(+) = S-adenosyl 3-(methylsulfanyl)propylamine + CO2 [RHEA:15981]

Pathway: S-adenosylmethioninamine biosynthesis (amine and polyamine biosynthesis) in Clostridium liquoris.
